L-valine biosynthesis in Alkalihalobacillus alcalophilus ATCC 27647 = CGMCC 1.3604

Class: Amino-acid biosynthesis. Proteins placed by automatic annotation (unreviewed entries).

Sub-pathway: L-valine from pyruvate
Step 1 of 4: acetolactate synthase (EC 2.2.1.6). Genes: BALCAV_0206145 (A0A094WML3), BALCAV_0206140 (A0A094XH33)
  2 pyruvate + H(+) = (2S)-2-acetolactate + CO2 [RHEA:25249]
Step 2 of 4: ketol-acid reductoisomerase (NADP(+)) (EC 1.1.1.86); ketol-acid reductoisomerase [NAD(P)(+)] (EC 1.1.1.383). Genes: ilvC (BALCAV_0206135, A0A094WJZ8)
  (2R)-2,3-dihydroxy-3-methylbutanoate + NADP(+) = (2S)-2-acetolactate + NADPH + H(+) [RHEA:22068]
  (2R,3R)-2,3-dihydroxy-3-methylpentanoate + NADP(+) = (S)-2-ethyl-2-hydroxy-3-oxobutanoate + NADPH + H(+) [RHEA:13493]
Step 3 of 4: dihydroxy-acid dehydratase (EC 4.2.1.9). Genes: ilvD (BALCAV_0206150, A0A094YX50)
  (2R)-2,3-dihydroxy-3-methylbutanoate = 3-methyl-2-oxobutanoate + H2O [RHEA:24809]
  (2R,3R)-2,3-dihydroxy-3-methylpentanoate = (S)-3-methyl-2-oxopentanoate + H2O [RHEA:27694]
Step 4 of 4: branched-chain-amino-acid transaminase (EC 2.6.1.42). Genes: BALCAV_0202735 (A0A094XIV8)
  L-leucine + 2-oxoglutarate = 4-methyl-2-oxopentanoate + L-glutamate [RHEA:18321]
  L-valine + 2-oxoglutarate = 3-methyl-2-oxobutanoate + L-glutamate [RHEA:24813]
  L-isoleucine + 2-oxoglutarate = (S)-3-methyl-2-oxopentanoate + L-glutamate [RHEA:24801]
